Pathway: Purine metabolism - Microbulbifer harenosus CGMCC 1.13584
KEGG pathway mhau00230
Organism: Microbulbifer harenosus CGMCC 1.13584
Genes are placed on KEGG's reference pathway by orthology. The organism may not use every step.
Only part of this genome's gene assignments is listed here.
Class: Metabolism > Nucleotide metabolism

## Reactions
* 5'-Phosphoribosyl-N-formylglycinamide => 2-(Formamido)-N1-(5'-phosphoribosyl)acetamidine. ATP + 5'-Phosphoribosyl-N-formylglycinamide + L-Glutamine + H2O <=> ADP + Orthophosphate + 2-(Formamido)-N1-(5'-phosphoribosyl)acetamidine + L-Glutamate (R04463, EC 6.3.5.3). Catalysed by phosphoribosylformylglycinamidine synthase: purL (ACONUD_02695).
* 2-(Formamido)-N1-(5'-phosphoribosyl)acetamidine => Aminoimidazole ribotide. ATP + 2-(Formamido)-N1-(5'-phosphoribosyl)acetamidine <=> ADP + Orthophosphate + Aminoimidazole ribotide (R04208, EC 6.3.3.1). Catalysed by phosphoribosylformylglycinamidine cyclo-ligase: purM (ACONUD_02580).
* Xanthosine 5'-phosphate => GMP. ATP + Xanthosine 5'-phosphate + Ammonia <=> AMP + Diphosphate + GMP (R01230, EC 6.3.5.2). Catalysed by GMP synthase (glutamine-hydrolysing): guaA (ACONUD_08225).
* Xanthosine 5'-phosphate => GMP. ATP + Xanthosine 5'-phosphate + L-Glutamine + H2O <=> AMP + Diphosphate + GMP + L-Glutamate (R01231, EC 6.3.5.2). Catalysed by GMP synthase (glutamine-hydrolysing): guaA.
* Urea => HCO3- + Ammonia. Urea + 2 H2O <=> HCO3- + 2 Ammonia (R13420, EC 3.5.1.5). Catalysed by urease subunit alpha: ureC (ACONUD_12535).
* ATP => AMP. ATP + H2O <=> AMP + Diphosphate (R00087, EC 3.6.1.9). Catalysed by nucleoside triphosphate diphosphatase: mazG (ACONUD_06940).
* GTP => GMP. GTP + H2O <=> GMP + Diphosphate (R00426, EC 3.6.1.9). Catalysed by nucleoside triphosphate diphosphatase: mazG.
* ITP => IMP. ITP + H2O <=> IMP + Diphosphate (R00720, EC 3.6.1.66, 3.6.1.8). Catalysed by nucleoside triphosphate diphosphatase: mazG.

## Modules complete in this genome
* De novo purine biosynthesis, PRPP + glutamine => IMP (M00048)
